Organism: Aurantiacibacter rhizosphaerae. Proteins placed by automatic annotation (unreviewed entries).

Sub-pathway: isopentenyl diphosphate from 1-deoxy-D-xylulose 5-phosphate
Step 1 of 6: 1-deoxy-D-xylulose-5-phosphate reductoisomerase (EC 1.1.1.267). Genes: dxr (GRF63_15720, A0A844XFG5)
  2-C-methyl-D-erythritol 4-phosphate + NADP(+) = 1-deoxy-D-xylulose 5-phosphate + NADPH + H(+) [RHEA:13717]
Step 3 of 6: 4-(cytidine 5'-diphospho)-2-C-methyl-D-erythritol kinase (EC 2.7.1.148). Genes: ispE (GRF63_08040, A0A844XE28)
  4-CDP-2-C-methyl-D-erythritol + ATP = 4-CDP-2-C-methyl-D-erythritol 2-phosphate + ADP + H(+) [RHEA:18437]
Step 4 of 6: 2-C-methyl-D-erythritol 2,4-cyclodiphosphate synthase (EC 4.6.1.12); 2-C-methyl-D-erythritol 4-phosphate cytidylyltransferase (EC 2.7.7.60). Genes: ispDF (GRF63_09015, A0A844XC94)
  4-CDP-2-C-methyl-D-erythritol 2-phosphate = 2-C-methyl-D-erythritol 2,4-cyclic diphosphate + CMP [RHEA:23864]
  2-C-methyl-D-erythritol 4-phosphate + CTP + H(+) = 4-CDP-2-C-methyl-D-erythritol + diphosphate [RHEA:13429]
Step 5 of 6: (E)-4-hydroxy-3-methylbut-2-enyl-diphosphate synthase (flavodoxin) (EC 1.17.7.3). Genes: ispG (GRF63_04070, A0A844XAT7)
  (2E)-4-hydroxy-3-methylbut-2-enyl diphosphate + oxidized [flavodoxin] + H2O + 2 H(+) = 2-C-methyl-D-erythritol 2,4-cyclic diphosphate + reduced [flavodoxin] [RHEA:43604]
Step 6 of 6: 4-hydroxy-3-methylbut-2-enyl diphosphate reductase (EC 1.17.7.4). Genes: ispH (GRF63_05440, A0A844XCB4)
  isopentenyl diphosphate + 2 oxidized [2Fe-2S]-[ferredoxin] + H2O = (2E)-4-hydroxy-3-methylbut-2-enyl diphosphate + 2 reduced [2Fe-2S]-[ferredoxin] + 2 H(+) [RHEA:24488]
  dimethylallyl diphosphate + 2 oxidized [2Fe-2S]-[ferredoxin] + H2O = (2E)-4-hydroxy-3-methylbut-2-enyl diphosphate + 2 reduced [2Fe-2S]-[ferredoxin] + 2 H(+) [RHEA:24825]

Pathway: isopentenyl diphosphate biosynthesis via DXP pathway (isoprenoid biosynthesis) in Aurantiacibacter rhizosphaerae.
